Organism: Cercospora zeae-maydis SCOH1-5. Proteins placed by automatic annotation (unreviewed entries).

Sub-pathway: dUMP from dCTP (dUTP route)
Step 2 of 2: dUTP diphosphatase (EC 3.6.1.23). Genes: CERZMDRAFT_21015 (A0A6A6FX69)
  dUTP + H2O = dUMP + diphosphate + H(+) [RHEA:10248]

Pathway: dUMP biosynthesis (pyrimidine metabolism) in Cercospora zeae-maydis SCOH1-5.
